Propanoate metabolism in Staphylococcus pseudintermedius ED99
Subsystem of AGORA2 Staphylococcus pseudintermedius ED99, a genome-scale metabolic model of Staphylococcus pseudintermedius ED99, version 2.01. It holds 11 reactions and 20 genes.

1. 2-Hydroxybutyrate:NAD+ Oxidoreductase, EC 1.1.1.27
   2-Hydroxybutyrate + Nicotinamide adenine dinucleotide <=> 2-Oxobutanoate + proton + Nicotinamide adenine dinucleotide - reduced  (cytosol)
   Genes: P3U61_RS04990 [WP_014613605.1] or SPSE_RS04835 or SPSE_RS01965 or SPSE_RS00540

2. 2-Oxobutanoate formate lyase, EC 2.3.1.54
   2-Oxobutanoate + Coenzyme A => Formate + Propanoyl-CoA  (cytosol)
   Genes: SPSE_RS01700

3. Phosphate acetyltransferase, EC 2.3.1.8
   hydrogenphosphate + Propanoyl-CoA => Coenzyme A + Propanoyl phosphate  (cytosol)
   Genes: pta [WP_014614688.1] or SPSE_RS10320

4. Propionate kinase, EC 2.7.2.1
   ADP + Propanoyl phosphate <=> ATP + Propionate  (cytosol)
   Genes: WP_014613664.1 or SPSE_RS05125

5. Acetate Coenzyme A Ligase (ADP-Forming), EC 6.2.1.13
   ATP + Coenzyme A + Propionate => ADP + hydrogenphosphate + Propanoyl-CoA  (cytosol)
   Genes: SPSE_RS04980 and unknown gene

6. S 2 Methyl 3 oxopropanoyl CoA pyruvate carboxyltransferase
   (S)-methylmalonyl-CoA(5-) + Pyruvate <=> Oxaloacetate + Propanoyl-CoA  (cytosol)
   Genes: P3U61_RS07725 [WP_014614157.1] or SPSE_RS07550

7. Malonyl CoA pyruvate carboxytransferase
   Malonyl-CoA + Pyruvate <=> Acetyl-CoA + Oxaloacetate  (cytosol)
   Genes: SPSE_RS07550 or P3U61_RS07725 [WP_014614157.1]

8. Acetoacetyl Coenzyme A:Acetate Coa-Transferase, EC 6.2.1.16
   Acetoacetate + ATP + Coenzyme A => Acetoacetyl-CoA + AMP + Diphosphate  (cytosol)
   Genes: unknown gene and (WP_014614709.1 or fadD [WP_014612829.1] or SPSE_RS00830 or SPSE_RS10430)

9. ATP:branched-chain-fatty-acid 1-phosphotransferase
   ATP + proton + Isobutyrate, 2-Methylpropanoate <=> 2-Methylpropanoyl phosphate + ADP  (cytosol)
   Genes: P3U61_RS07015 [WP_014614001.1]

10. (S)-Methylmalonyl-CoA hydrolase
   Water + (S)-methylmalonyl-CoA(5-) <=> Methylmalonate + Coenzyme A + proton  (cytosol)
   Genes: SPSE_RS04100

11. 3-Oxopropanoate:NADP+ oxidoreductase (decarboxylating, CoA-acetylating)
   Coenzyme A + 3-oxopropanoate + Nicotinamide adenine dinucleotide phosphate <=> proton + Malonyl-CoA + Nicotinamide adenine dinucleotide phosphate - reduced  (cytosol)
   Genes: P3U61_RS06785 [WP_014613954.1] or SPSE_RS06570

Genes: P3U61_RS04990, SPSE_RS04835, SPSE_RS01965, SPSE_RS00540, WP_014614709.1, fadD, SPSE_RS00830, SPSE_RS10430, SPSE_RS04980, P3U61_RS07015, SPSE_RS07550, P3U61_RS07725, SPSE_RS04100, P3U61_RS06785, SPSE_RS06570, SPSE_RS01700, WP_014613664.1, SPSE_RS05125, pta, SPSE_RS10320